Chlorocyclohexane and chlorobenzene degradation in Pseudovibrio sp. (strain FO-BEG1)
Subsystem of Path2Models BMID000000140800, a genome-scale metabolic model of Pseudovibrio sp. (strain FO-BEG1). It holds 1 reaction and 2 genes.
The model assigns no subsystems; reactions are grouped by the KEGG pathway of their KEGG reaction, so a group may be only a fragment of its pathway. Arrows are two-way because the pipeline did not curate directions.

1. Chloroacetic acid halidohydrolase, EC 3.8.1.10, 3.8.1.2, 3.8.1.3, 3.8.1.9
   H(+) + glycolate + Cl(-) <-> chloroacetate + H2O  (intracellular)
   Genes: PSE_1089 or PSE_2425

Genes: PSE_1089, PSE_2425